Spinocerebellar ataxia - Mus pahari (shrew mouse)
KEGG pathway mpah05017
Organism: Mus pahari (shrew mouse) (Eukaryotes > Animals > Mammals > Rodents)
The steps and any description are KEGG's general ones. This genome's genes are matched to them by orthology.
Class: Human Diseases > Neurodegenerative disease

Interactions and regulation (reference wiring, genes placed by orthology):
  L-Glutamate activates Grm1 and Gria1/Gria2/Gria3.
  Grm1 activates 110336980 [GNAQ].
  110336980 [GNAQ] activates Plcb4 group (Plcb4, Plcb2, Plcb1, Plcb3).
  Plcb4 group activates Diacylglycerol and D-myo-Inositol 1,4,5-trisphosphate.
  D-myo-Inositol 1,4,5-trisphosphate activates Itpr1/Itpr2/Itpr3.
  Diacylglycerol activates Prkca/Prkcb/Prkcg.
  Prkca/Prkcb/Prkcg has lost its interaction with Trpc3.
  Calcium cation activates Ryr1.
  Atxn2/Atxn2l/Atxn3 activates Itpr1/Itpr2/Itpr3.
  Pdyn activates Grin1 group (Grin1, Grin2a, Grin2b, Grin2c, Grin2d, Grin3a, Grin3b).
  Oma1 activates Opa1.
  Prkca/Prkcb/Prkcg inhibits Trpc3.
  Sptbn2 inhibits Grm1.
  Atxn3 indirectly inhibits the complex of Psma6 group (Psma6, Psma2, Psma4, Psma7, Psma8, Psma5, Psma1, Psma3, Psmb6, Psmb7, Psmb3, Psmb2, Psmb5, Psmb1, Psmb4) + Psmc2 group (Psmc2, Psmc1, Psmc4, Psmc6, Psmc3, Psmc5, Psmd2, Psmd1, Psmd3, Psmd9, Psmd12, Psmd11, Psmd6, Psmd7, Psmd13, Psmd14, Psmd8, Adrm1, Sem1, 110319004 [RPN13]).
  The complex of Ern1 + Traf2 activates Map3k5.
  Map3k5 activates Mapk8/Mapk10/Mapk9.
  Atxn1 inhibits Kat5.
  The complex of Kat5 + Rora has lost its interaction with Itpr1, Atp2a2/Atp2a3/Atp2a1, Trpc3, Slc1a6 and Grm1.
  Ambra1 activates Becn1 by phosphorylation.
  Atxn3 has lost its interaction with Becn1.
  Pum1/Pum2 has lost its interaction with Atxn1.
  Mtor inhibits Ulk1/Ulk2 by phosphorylation.
  Pik3c3 activates 1-Phosphatidyl-1D-myo-inositol 3-phosphate.
  1-Phosphatidyl-1D-myo-inositol 3-phosphate activates Wipi1/Wipi2.
  Atg2b/Atg2a binds Wipi1/Wipi2.
  Tbpl2/Tbpl1/Tbp has lost its interaction with Xbp1 and Myod1.
  Tbpl2/Tbpl1/Tbp inhibits Rbpjl/Rbpj, Sp1, Gtf2b and Nfya.
  Reln activates Vldlr.
  Vldlr binds Dab1.
  Dab1 activates Pik3ca group (Pik3ca, Pik3cd, Pik3cb, Pik3r3, Pik3r1, Pik3r2).
  Pik3ca group activates Akt2/Akt3/Akt1.

Genes:
  Pik3c3 (110332837): phosphatidylinositol 3-kinase catalytic subunit type 3 isoform X1 [K00914; EC 2.7.1.137]
  Pik3ca (110319750): phosphatidylinositol 4,5-bisphosphate 3-kinase catalytic subunit alpha isoform isoform X1 [K00922; EC 2.7.1.153]
  Pik3cd (110323448): phosphatidylinositol 4,5-bisphosphate 3-kinase catalytic subunit delta isoform isoform X1 [K00922; EC 2.7.1.153]
  Pik3cb (110327251): phosphatidylinositol 4,5-bisphosphate 3-kinase catalytic subunit beta isoform isoform X1 [K00922; EC 2.7.1.153]
  Pik3r3 (110322865): phosphatidylinositol 3-kinase regulatory subunit gamma isoform X1 [K02649]
  Pik3r1 (110328811): phosphatidylinositol 3-kinase regulatory subunit alpha isoform X1 [K02649]
  Pik3r2 (110336420): phosphatidylinositol 3-kinase regulatory subunit beta [K02649]
  Prkca (110332714): protein kinase [K02677; EC 2.7.11.13]
  Psma1 (110321258): proteasome subunit alpha type-1 [K02725; EC 3.4.25.1]
  Psma2 (110333899): proteasome subunit alpha type-2 [K02726; EC 3.4.25.1]
  Psma3 (110324319): proteasome subunit alpha type-3 isoform X1 [K02727; EC 3.4.25.1]
  Psma4 (110327417): proteasome subunit alpha type-4 [K02728; EC 3.4.25.1]
  Psma5 (110320113): proteasome subunit alpha type-5 [K02729; EC 3.4.25.1]
  Psma6 (110324196): proteasome subunit alpha type-6 isoform X1 [K02730; EC 3.4.25.1]
  Psma7 (110319566): proteasome subunit alpha type-7 isoform X1 [K02731; EC 3.4.25.1]
  Psma8 (110333269): proteasome subunit alpha type-7-like isoform X1 [K02731; EC 3.4.25.1]
  Psmb1 (110338158): proteasome subunit beta type-1 [K02732; EC 3.4.25.1]
  Psmb2 (110323478): proteasome subunit beta type-2 isoform X1 [K02734; EC 3.4.25.1]
  Psmb3 (110332263): proteasome subunit beta type-3 [K02735; EC 3.4.25.1]
  Psmb4 (110320096): proteasome subunit beta type-4 [K02736; EC 3.4.25.1]
  Psmb5 (110325463): proteasome subunit beta type-5 [K02737; EC 3.4.25.1]
  Psmb6 (110331969): proteasome subunit beta type-6 [K02738; EC 3.4.25.1]
  Psmb7 (110317854): proteasome subunit beta type-7 [K02739; EC 3.4.25.1]
  Psmd2 (110329924): 26S proteasome non-ATPase regulatory subunit 2 isoform X1 [K03028]
  Psmd14 (110318110): 26S proteasome non-ATPase regulatory subunit 14 [K03030]
  Psmd8 (110323088): 26S proteasome non-ATPase regulatory subunit 8 [K03031]
  Psmd1 (110321309): 26S proteasome non-ATPase regulatory subunit 1 isoform X1 [K03032]
  Psmd3 (110332775): 26S proteasome non-ATPase regulatory subunit 3 [K03033]
  Psmd12 (110331343): 26S proteasome non-ATPase regulatory subunit 12 isoform X1 [K03035]
  Psmd11 (110331208): 26S proteasome non-ATPase regulatory subunit 11 [K03036]
  Psmd6 (110325295): 26S proteasome non-ATPase regulatory subunit 6 isoform X1 [K03037]
  Psmd7 (110337398): 26S proteasome non-ATPase regulatory subunit 7 [K03038]
  Psmd13 (110319108): 26S proteasome non-ATPase regulatory subunit 13 isoform X1 [K03039]
  Psmc2 (110317419): 26S protease regulatory subunit 7 [K03061]
  Psmc1 (110324155): 26S protease regulatory subunit 4 isoform X1 [K03062]
  Psmc4 (110317526): 26S protease regulatory subunit 6B isoform X1 [K03063]
  Psmc6 (110325226): 26S protease regulatory subunit 10B [K03064]
  Psmc3 (110317665): 26S protease regulatory subunit 6A [K03065]
  Psmc5 (110331458): 26S protease regulatory subunit 8 [K03066]
  Tbpl2 (110319015): TATA box-binding protein-like protein 2 isoform X1 [K03120]
  Tbpl1 (110338035): TATA box-binding protein-like protein 1 [K03120]
  Tbp (110338047): TATA-box-binding protein isoform X1 [K03120]
  Gtf2b (110320153): transcription initiation factor IIB [K03124]
  Traf2 (110318405): TNF receptor-associated factor 2 isoform X1 [K03173; EC 2.3.2.27]
  Cacna1a (110337404): voltage-dependent P/Q-type calcium channel subunit alpha-1A isoform X1 [K04344]
  Map3k5 (110337870): mitogen-activated protein kinase kinase kinase 5 isoform X1 [K04426; EC 2.7.11.25]
  Mapk8 (110325466): mitogen-activated protein kinase 8 isoform X1 [K04440; EC 2.7.11.24]
  Mapk10 (110330449): mitogen-activated protein kinase 10 isoform X1 [K04440; EC 2.7.11.24]
  Mapk9 (110332652): mitogen-activated protein kinase 9 isoform X1 [K04440; EC 2.7.11.24]
  Akt2 (110317258): RAC-beta serine/threonine-protein kinase isoform X1 [K04456; EC 2.7.11.1]
  Akt3 (110322284): RAC-gamma serine/threonine-protein kinase [K04456; EC 2.7.11.1]
  Akt1 (110324386): RAC-alpha serine/threonine-protein kinase isoform X1 [K04456; EC 2.7.11.1]
  Grm1 (110338039): metabotropic glutamate receptor 1 isoform X1 [K04603]
  110336980: guanine nucleotide-binding protein G(q) subunit alpha [K04634]
  Sp1 (110334488): transcription factor Sp1 isoform X1 [K04684]
  Kcnc3 (110326280): potassium voltage-gated channel Shaw-related subfamily C member 3 [K04889]
  Kcnd3 (110319887): potassium voltage-gated channel Shal-related subfamily D member 3 [K04893]
  Itpr1 (110317210): inositol 1,4,5-trisphosphate receptor type 1 isoform X1 [K04958]
  Itpr2 (110317251): inositol 1,4,5-trisphosphate receptor type 2 isoform X1 [K04959]
  Itpr3 (110338229): inositol 1,4,5-trisphosphate receptor type 3 [K04960]
  Ryr1 (110330776): ryanodine receptor 1 [K04961]
  Trpc3 (110319826): short transient receptor potential channel 3 isoform X1 [K04966]
  Gria1 (110331056): glutamate receptor 1 isoform X1 [K05197]
  Gria2 (110320188): glutamate receptor 2 isoform X1 [K05198]
  Gria3 (110314078): glutamate receptor 3 isoform X1 [K05199]
  Grin1 (110319261): glutamate receptor ionotropic, NMDA 1 isoform X1 [K05208]
  Grin2a (110329701): glutamate receptor ionotropic, NMDA 2A [K05209]
  Grin2b (110316284): glutamate receptor ionotropic, NMDA 2B [K05210]
  Grin2c (110331735): glutamate receptor ionotropic, NMDA 2C [K05211]
  Grin2d (110319211): glutamate receptor ionotropic, NMDA 2D [K05212]
  Grin3a (110322986): glutamate receptor ionotropic, NMDA 3A isoform X1 [K05213]
  Grin3b (110326314): glutamate receptor ionotropic, NMDA 3B [K05214]
  Slc1a6 (110326465): excitatory amino acid transporter 4 [K05617]
  Atp2a2 (110313023): sarcoplasmic/endoplasmic reticulum calcium ATPase 2 isoform X1 [K05853; EC 7.2.2.10]
  Atp2a3 (110331248): sarcoplasmic/endoplasmic reticulum calcium ATPase 3 isoform X1 [K05853; EC 7.2.2.10]
  Atp2a1 (110338394): sarcoplasmic/endoplasmic reticulum calcium ATPase 1 isoform X1 [K05853; EC 7.2.2.10]
  Plcb4 (110317815): 1-phosphatidylinositol 4,5-bisphosphate phosphodiesterase beta-4 [K05858; EC 3.1.4.11]
  Plcb2 (110318415): 1-phosphatidylinositol 4,5-bisphosphate phosphodiesterase beta-2 isoform X1 [K05858; EC 3.1.4.11]
  Plcb1 (110319646): 1-phosphatidylinositol 4,5-bisphosphate phosphodiesterase beta-1 isoform X1 [K05858; EC 3.1.4.11]
  Plcb3 (110336671): 1-phosphatidylinositol 4,5-bisphosphate phosphodiesterase beta-3 isoform X1 [K05858; EC 3.1.4.11]
  Vdac1 (110331342): voltage-dependent anion-selective channel protein 1 isoform X1 [K05862]
  Slc25a5 (110313362): ADP/ATP translocase 2 [K05863]
  Slc25a31 (110320569): ADP/ATP translocase 4 [K05863]
  Slc25a4 (110336417): ADP/ATP translocase 1 [K05863]
  Rbpjl (110318094): recombining binding protein suppressor of hairless-like protein [K06053]
  Rbpj (110330444): LOW QUALITY PROTEIN: recombining binding protein suppressor of hairless [K06053]
  Reln (110316203): reelin isoform X1 [K06249; EC 3.4.21.-]
  Adrm1 (110318228): proteasomal ubiquitin receptor ADRM1 [K06691]
  110319004: proteasomal ubiquitin receptor ADRM1-like [K06691]
  Psmd9 (110312964): 26S proteasome non-ATPase regulatory subunit 9 [K06693]
  Mtor (110323363): serine/threonine-protein kinase mTOR [K07203; EC 2.7.11.1]
  Nfya (110335520): nuclear transcription factor Y subunit alpha isoform X1 [K08064]
  Ulk2 (110331327): serine/threonine-protein kinase ULK2 [K08269; EC 2.7.11.1]
  Atg13 (110317587): autophagy-related protein 13 isoform X1 [K08331]
  Pik3r4 (110327680): phosphoinositide 3-kinase regulatory subunit 4 [K08333; EC 2.7.11.1]
  Becn1 (110331121): beclin-1 isoform X1 [K08334]
  Rora (110327499): nuclear receptor ROR-alpha isoform X1 [K08532]
  110316223: cytochrome c [K08738]
  110317786: cytochrome c [K08738]
  110332378: cytochrome c-like [K08738]
  Ern1 (110331346): serine/threonine-protein kinase/endoribonuclease IRE1 isoform X1 [K08852; EC 2.7.11.1, 3.1.26.-]
  Afg3l2 (110332900): AFG3 family protein [K08956; EC 3.4.24.-]
  110337376: AFG3 family protein [K08956; EC 3.4.24.-]
  Xbp1 (110330475): LOW QUALITY PROTEIN: X-box-binding protein 1 [K09027]
  Myod1 (110327452): myogenic factor 3 [K09064]
  Ppif (110325751): peptidyl-prolyl cis-trans isomerase F, mitochondrial [K09565; EC 5.2.1.8]
  Sem1 (110317098): 26S proteasome complex subunit SEM1 [K10881]
  Kat5 (110312918): histone acetyltransferase KAT5 isoform X1 [K11304; EC 2.3.1.48]
  Atxn3 (110324276): ataxin-3 isoform X1 [K11863; EC 3.4.22.-]
  Nop56 (110317473): nucleolar protein 56 isoform X1 [K14564]
  Vdac2 (110325370): voltage-dependent anion-selective channel protein 2 [K15040]
  Vdac3 (110336305): voltage-dependent anion-selective channel protein 3 isoform X1 [K15041]
  Pdyn (110319450): proenkephalin-B [K15840]
  Opa1 (110329363): dynamin-like 120 kDa protein, mitochondrial isoform X1 [K17079; EC 3.6.5.5]
  Rb1cc1 (110338658): RB1-inducible coiled-coil protein 1 isoform X1 [K17589]
  Twnk (110325674): twinkle protein, mitochondrial [K17680; EC 5.6.2.3]
  Atg14 (110325448): beclin 1-associated autophagy-related key regulator [K17889]
  Atg2b (110324091): autophagy-related protein 2 homolog B [K17906]
  Atg2a (110330064): autophagy-related protein 2 homolog A isoform X1 [K17906]
  Wipi1 (110331591): WD repeat domain phosphoinositide-interacting protein 1 [K17908]
  Wipi2 (110339041): WD repeat domain phosphoinositide-interacting protein 2 isoform X1 [K17908]
  Pum1 (110323936): pumilio RNA-binding family [K17943]
  Pum2 (110324324): pumilio RNA-binding family [K17943]
  Ambra1 (110317534): activating molecule in BECN1-regulated autophagy protein 1 isoform X1 [K17985]
  Atxn10 (110334615): ataxin-10 [K19323]
  Bean1 (110337694): protein BEAN1 [K19324]
  Prkcb (110320075): protein kinase [K19662; EC 2.7.11.13]
  Prkcg (110336366): protein kinase [K19663; EC 2.7.11.13]
  Atg101 (110334989): autophagy-related protein 101 [K19730]
  Vldlr (110332007): very low-density lipoprotein receptor [K20053]
  Dab1 (110322878): disabled homolog 1 isoform X1 [K20054]
  Cic (110336965): capicua transcriptional repressor [K20225]
  Mcu (110326646): calcium uniporter protein, mitochondrial [K20858]
  Nrbf2 (110326783): nuclear receptor-binding factor 2 isoform X1 [K21246]
  Ulk1 (110339107): serine/threonine-protein kinase ULK1 isoform X1 [K21357; EC 2.7.11.1]
  Oma1 (110323523): metalloendopeptidase OMA1, mitochondrial [K23010; EC 3.4.24.-]
  Atxn1 (110333744): ataxin-1 isoform X1 [K23616]
  Atxn2 (110313142): ataxin-2 [K23625]
  Atxn2l (110329734): ataxin-2 [K23625]
  Fgf14 (110325232): fibroblast growth factor 14 [K23920]
  Sptbn2 (110328630): spectrin beta, non-erythrocytic 2 [K23932]
